Lipoprotein biosynthesis (diacylglyceryl transfer) in Streptomyces kasugaensis

Class: Protein modification. Proteins placed by automatic annotation (unreviewed entries).

Member: phosphatidylglycerol--prolipoprotein diacylglyceryl transferase (EC 2.5.1.145). Genes: lgt (EYS09_17445, A0A4Q9HVB6), lgt (EYS09_24590, A0A4V2JI40)
  L-cysteinyl-[prolipoprotein] + a 1,2-diacyl-sn-glycero-3-phospho-(1'-sn-glycerol) = an S-1,2-diacyl-sn-glyceryl-L-cysteinyl-[prolipoprotein] + sn-glycerol 1-phosphate + H(+) [RHEA:56712]
